Organism: Arabidopsis lyrata
Source: AlyrataCyc enzyme list, placed on PMN pathways by enzyme name (computationally predicted pathway/genome database)

Reaction steps:
1. ADP [in] + phosphate [in] + 4 H+ [out] <=> ATP [in] + H2O [in] + 3 H+ [in] (EC 7.1.2.2; location: inner membrane (sensu Gram-negative Bacteria))
   enzyme: ATP synthase, encoded by AL7G17200, AL7G29650, AL7G27050, AL6G50430, AL6G19410, AL3G10810, AL6G19430, AL6G45340, AL3G19520, AL5G22780, AL6G43270, AL3G48830, AL6G19400, AL6G24070, AL4G28590, AL2G39320, AL5G40500, AL1G59560, AL2G10800, AL5G22860, AL2G21080, AL1G27810, AL2G20970, AL2G20670, AL2G21510, AL1G49850, AL8G30834, AL7G17190, AL6G48110, AL7G26120

Genes (30): AL7G17200, AL7G29650, AL7G27050, AL6G50430, AL6G19410, AL3G10810, AL6G19430, AL6G45340, AL3G19520, AL5G22780, AL6G43270, AL3G48830, AL6G19400, AL6G24070, AL4G28590, AL2G39320, AL5G40500, AL1G59560, AL2G10800, AL5G22860, AL2G21080, AL1G27810, AL2G20970, AL2G20670, AL2G21510, AL1G49850, AL8G30834, AL7G17190, AL6G48110, AL7G26120

The pathway described above is: ATP biosynthesis

Identifier: PWY-7980
Pathway class: Generation of Precursor Metabolites and Energy
Linked pathways: ATP -> adenosine deoxyribonucleotides de novo biosynthesis II; ADP -> adenosine ribonucleotides de novo biosynthesis
Evidence in the reference record: experimental
